Pathway: Other glycan degradation - Kazachstania africana
KEGG pathway kaf00511
Organism: Kazachstania africana (Eukaryotes > Fungi > Ascomycetes > Saccharomycetes)
Genes are placed on KEGG's reference pathway by orthology. The organism may not use every step.
Class: Metabolism > Glycan biosynthesis and metabolism

## Genes
  KAFR0B04640 (KAFR_0B04640): hypothetical protein [K01191; EC 3.2.1.24]
